Organism: Bradyrhizobium cytisi. Proteins placed by automatic annotation (unreviewed entries).

Sub-pathway: CMP-3-deoxy-D-manno-octulosonate from 3-deoxy-D-manno-octulosonate and CTP
Step 1 of 1: 3-deoxy-manno-octulosonate cytidylyltransferase (EC 2.7.7.38). Genes: kdsB (FXB38_33950, A0A5S4W3R7)
  3-deoxy-alpha-D-manno-oct-2-ulosonate + CTP = CMP-3-deoxy-beta-D-manno-octulosonate + diphosphate [RHEA:23448]

Pathway: CMP-3-deoxy-D-manno-octulosonate biosynthesis (nucleotide-sugar biosynthesis) in Bradyrhizobium cytisi.
